Organism: Staphylococcus aureus sub aureus N315, genome GCF_000009645.1 (Bacilli); 2 of 24 orthologous groups of one pathway present.

- CysG, Uroporphyrinogen-III C-methyltransferase (COG0007; EC 2.1.1.107): SA_RS12540 (WP_000109877.1, 325 aa)
  uroporphyrinogen III + 2 S-adenosyl-L-methionine = precorrin-2 + 2 S-adenosyl-L-homocysteine + H(+)
- SirB, Sirohydrochlorin ferrochelatase (COG2138; EC 4.99.1.3): SA_RS12555 (WP_001014063.1, 243 aa)
  (1) Co-sirohydrochlorin + 2 H(+) = sirohydrochlorin + Co(2+). (2) Co-precorrin-2 + 3 H(+) = precorrin-2 + Co(2+)
Not found in this genome: CobF (COG2243), CobJ (COG1010), CobM (COG2875), CobK (COG2099), CobL (COG2241), CobL (COG2242), CobH (COG2082), CobB (COG1797), CobN (COG1429), CobT2 (COG4547), BtuR (COG2109), PduO (COG2096), CobQ (COG1492), CbiB (COG1270), CobY (COG2266), CobU (COG2087), CobS (COG0368), CbiK (COG4822), CbiG (COG2073), CbiD (COG1903), CobT (COG2038), CbiZ (COG1865)

Pathway or system: Cobalamine/B12 biosynthesis.
